Fatty acid biosynthesis in Brucella haematophila
Subsystem of 419474.10 (emmamglass/ProbioticsAndWomensHealth), a genome-scale metabolic model of Brucella haematophila. It holds 41 reactions and 53 genes.
The model file names no subsystems; reactions are grouped by the subsystem or pathway that their identifiers have in BiGG, VMH, KEGG or MetaCyc, so a group may be only a fragment of its pathway.
Identifiers like ops:A8A54_18125 are KEGG genes, often of other species, which seem to stand in for this genome's matching genes.

1. Fatty-Acid Synthase (rxn31323_c), EC 2.3.1.85, 2.3.1.86, 4.2.1.58
   (R)-3-Hydroxyoctanoyl-[acyl-carrier protein] <=> (2E)-Octenoyl-[acp] + H2O  (cytosol)
   Genes: ops:A8A54_18125 or oan:Oant_2038

2. Enoyl-[Acyl-Carrier-Protein] Reductase (Nadph) (N-C8:0) (rxn34718_c), EC 1.3.1.10, 1.3.1.39, 2.3.1.85
   NADPH + H+ + (2E)-Octenoyl-[acp] <=> NADP + Octanoyl-ACP  (cytosol)
   Genes: mrm:A7982_02081 or oan:Oant_0741 or bme:BMEI1512

3. 3-oxo-decanoyl-[acyl-carrier protein] synthase (rxn38486_c), EC 2.3.1.179, 2.3.1.180, 2.3.1.41
   Octanoyl-ACP + Malonyl-acyl-carrierprotein- <=> CO2 + 3-oxodecanoyl-acp + ACP  (cytosol)
   Genes: oan:Oant_0740 or bvl:BF3285c1_1645 or oan:Oant_0573 or fjo:Fjoh_4313 or oan:Oant_2372

4. (3R)-3-Hydroxydecanoyl-[acyl-carrier-protein]:NADP+ oxidoreductase (rxn31255_c), EC 1.1.1.100, 2.3.1.85, 2.3.1.86
   NADP + (R)-3-Hydroxydecanoyl-[acyl-carrier protein] <=> 3-oxodecanoyl-acp + NADPH + H+  (cytosol)
   Genes: pbj:VN24_22115 or oan:Oant_0571 or min:Minf_0715 or oan:Oant_2101 or gym:GYMC10_6142 or oan:Oant_3955 or ops:A8A54_10470 or oan:Oant_1287 or och:CES85_5105 or och:CES85_3516 or six:BSY16_4943 or tti:THITH_04725 or oan:Oant_2226 or och:CES85_4630 or bpar:BN117_0330 or psab:PSAB_23140 or och:CES85_3737 or dfo:Dform_01342 or bme:BMEI0032 or tpro:Ga0080559_TMP4120 or rmr:Rmar_2450 or sals:SLNWT_0860 or bsi:BS1330_I2037 or dwd:DSCW_59060 or hoh:Hoch_5197 or lpav:PLANPX_3742 or fll:EI427_03530 or pgv:SL003B_3812 or mrb:Mrub_2561 or sals:SLNWT_5012 or bts:Btus_0756

5. 3-oxo-hexanoyl-[acyl-carrier protein] synthase (rxn38482_c), EC 2.3.1.179, 2.3.1.180, 2.3.1.41
   Butyryl-ACP + Malonyl-acyl-carrierprotein- <=> ACP + CO2 + 3-Oxohexanoyl-[acp]  (cytosol)
   Genes: oan:Oant_0740 or bvl:BF3285c1_1645 or oan:Oant_0573 or fjo:Fjoh_4313 or oan:Oant_2372

6. 3-Hydroxyhexanoyl-[Acyl-Carrier Protein] Reductase (rxn38484_c), EC 1.1.1.100, 2.3.1.85, 2.3.1.86
   NADP + D-3-Hydroxyhexanoyl-[acp] <=> 3-Oxohexanoyl-[acp] + NADPH  (cytosol)
   Genes: pbj:VN24_22115 or oan:Oant_0571 or min:Minf_0715 or oan:Oant_2101 or gym:GYMC10_6142 or oan:Oant_3955 or ops:A8A54_10470 or oan:Oant_1287 or och:CES85_5105 or och:CES85_3516 or six:BSY16_4943 or tti:THITH_04725 or oan:Oant_2226 or och:CES85_4630 or bpar:BN117_0330 or psab:PSAB_23140 or och:CES85_3737 or dfo:Dform_01342 or bme:BMEI0032 or tpro:Ga0080559_TMP4120 or rmr:Rmar_2450 or sals:SLNWT_0860 or bsi:BS1330_I2037 or dwd:DSCW_59060 or hoh:Hoch_5197 or lpav:PLANPX_3742 or fll:EI427_03530 or pgv:SL003B_3812 or mrb:Mrub_2561 or sals:SLNWT_5012 or bts:Btus_0756

7. 3-oxoacyl-[acyl-carrier-protein] synthase (rxn31276_c), EC 2.3.1.179, 2.3.1.180, 2.3.1.41
   Myristoyl-ACP + Malonyl-acyl-carrierprotein- <=> CO2 + 3-oxohexadecanoyl-acp + ACP  (cytosol)
   Genes: oan:Oant_0740 or bvl:BF3285c1_1645 or oan:Oant_0573 or fjo:Fjoh_4313 or oan:Oant_2372

8. (3R)-3-Hydroxypalmitoyl-[acyl-carrier-protein]:NADP+ oxidoreductase (rxn31257_c), EC 1.1.1.100, 2.3.1.85, 2.3.1.86
   NADP + 2 H+ + R-3-hydroxypalmitoyl-acyl-carrierprotein- <=> 3-oxohexadecanoyl-acp + NADPH  (cytosol)
   Genes: pbj:VN24_22115 or oan:Oant_0571 or min:Minf_0715 or oan:Oant_2101 or gym:GYMC10_6142 or oan:Oant_3955 or ops:A8A54_10470 or oan:Oant_1287 or och:CES85_5105 or och:CES85_3516 or six:BSY16_4943 or tti:THITH_04725 or oan:Oant_2226 or och:CES85_4630 or bpar:BN117_0330 or psab:PSAB_23140 or och:CES85_3737 or dfo:Dform_01342 or bme:BMEI0032 or tpro:Ga0080559_TMP4120 or rmr:Rmar_2450 or sals:SLNWT_0860 or bsi:BS1330_I2037 or dwd:DSCW_59060 or hoh:Hoch_5197 or lpav:PLANPX_3742 or fll:EI427_03530 or pgv:SL003B_3812 or mrb:Mrub_2561 or sals:SLNWT_5012 or bts:Btus_0756

9. Beta-Ketoacyl-Acp Synthetase (rxn38490_c), EC 2.3.1.179, 2.3.1.180, 2.3.1.41
   Dodecanoyl-ACP + Malonyl-acyl-carrierprotein- <=> CO2 + 3-oxotetradecanoyl-acp + ACP  (cytosol)
   Genes: oan:Oant_0740 or bvl:BF3285c1_1645 or oan:Oant_0573 or fjo:Fjoh_4313 or oan:Oant_2372

10. 3-Oxo-Meristoyl-[Acyl-Carrier Protein] Reductase (rxn38492_c), EC 1.1.1.100, 2.3.1.85, 2.3.1.86
   NADP + HMA <=> 3-oxotetradecanoyl-acp + NADPH  (cytosol)
   Genes: pbj:VN24_22115 or oan:Oant_0571 or min:Minf_0715 or oan:Oant_2101 or gym:GYMC10_6142 or oan:Oant_3955 or ops:A8A54_10470 or oan:Oant_1287 or och:CES85_5105 or och:CES85_3516 or six:BSY16_4943 or tti:THITH_04725 or oan:Oant_2226 or och:CES85_4630 or bpar:BN117_0330 or psab:PSAB_23140 or och:CES85_3737 or dfo:Dform_01342 or bme:BMEI0032 or tpro:Ga0080559_TMP4120 or rmr:Rmar_2450 or sals:SLNWT_0860 or bsi:BS1330_I2037 or dwd:DSCW_59060 or hoh:Hoch_5197 or lpav:PLANPX_3742 or fll:EI427_03530 or pgv:SL003B_3812 or mrb:Mrub_2561 or sals:SLNWT_5012 or bts:Btus_0756

11. 3-oxo-octanoyl-[acyl-carrier protein] synthase (rxn38485_c), EC 2.3.1.179, 2.3.1.180, 2.3.1.41
   Hexanoyl-ACP + H+ + Malonyl-acyl-carrierprotein- <=> CO2 + 3-oxooctanoyl-acp + ACP  (cytosol)
   Genes: oan:Oant_0740 or bvl:BF3285c1_1645 or oan:Oant_0573 or fjo:Fjoh_4313 or oan:Oant_2372

12. (3R)-3-Hydroxyoctanoyl-[acyl-carrier-protein]:NADP+ oxidoreductase (rxn31256_c), EC 1.1.1.100, 2.3.1.85, 2.3.1.86
   NADP + (R)-3-Hydroxyoctanoyl-[acyl-carrier protein] <=> 3-oxooctanoyl-acp + NADPH + H+  (cytosol)
   Genes: pbj:VN24_22115 or oan:Oant_0571 or min:Minf_0715 or oan:Oant_2101 or gym:GYMC10_6142 or oan:Oant_3955 or ops:A8A54_10470 or oan:Oant_1287 or och:CES85_5105 or och:CES85_3516 or six:BSY16_4943 or tti:THITH_04725 or oan:Oant_2226 or och:CES85_4630 or bpar:BN117_0330 or psab:PSAB_23140 or och:CES85_3737 or dfo:Dform_01342 or bme:BMEI0032 or tpro:Ga0080559_TMP4120 or rmr:Rmar_2450 or sals:SLNWT_0860 or bsi:BS1330_I2037 or dwd:DSCW_59060 or hoh:Hoch_5197 or lpav:PLANPX_3742 or fll:EI427_03530 or pgv:SL003B_3812 or mrb:Mrub_2561 or sals:SLNWT_5012 or bts:Btus_0756

13. Acetoacetyl-[Acyl-Carrier Protein] Synthase (rxn37965_c), EC 2.3.1.179, 2.3.1.180, 2.3.1.41
   Acetyl-ACP + Malonyl-acyl-carrierprotein- <=> CO2 + Acetoacetyl-ACP + ACP  (cytosol)
   Genes: oan:Oant_0740 or bvl:BF3285c1_1645 or oan:Oant_0573 or fjo:Fjoh_4313 or oan:Oant_2372

14. (3R)-3-Hydroxybutanoyl-[acyl-carrier protein]:NADP+ oxidoreductase (rxn31254_c), EC 1.1.1.100, 2.3.1.85, 2.3.1.86
   NADP + (R)-3-Hydroxybutanoyl-[acyl-carrier protein] <=> Acetoacetyl-ACP + NADPH  (cytosol)
   Genes: pbj:VN24_22115 or oan:Oant_0571 or min:Minf_0715 or oan:Oant_2101 or gym:GYMC10_6142 or oan:Oant_3955 or ops:A8A54_10470 or oan:Oant_1287 or och:CES85_5105 or och:CES85_3516 or six:BSY16_4943 or tti:THITH_04725 or oan:Oant_2226 or och:CES85_4630 or bpar:BN117_0330 or psab:PSAB_23140 or och:CES85_3737 or dfo:Dform_01342 or bme:BMEI0032 or tpro:Ga0080559_TMP4120 or rmr:Rmar_2450 or sals:SLNWT_0860 or bsi:BS1330_I2037 or dwd:DSCW_59060 or hoh:Hoch_5197 or lpav:PLANPX_3742 or fll:EI427_03530 or pgv:SL003B_3812 or mrb:Mrub_2561 or sals:SLNWT_5012 or bts:Btus_0756

15. 3-oxo-dodecanoyl-[acyl-carrier protein] synthase (rxn38487_c), EC 2.3.1.179, 2.3.1.180, 2.3.1.41
   Decanoyl-ACP + Malonyl-acyl-carrierprotein- <=> CO2 + 3-oxododecanoyl-acp + ACP  (cytosol)
   Genes: oan:Oant_0740 or bvl:BF3285c1_1645 or oan:Oant_0573 or fjo:Fjoh_4313 or oan:Oant_2372

16. 3-Oxo-Dodecanoyl-[Acyl-Carrier Protein] Reductase (rxn38489_c), EC 1.1.1.100, 2.3.1.85, 2.3.1.86
   NADP + D-3-Hydroxydodecanoyl-[acp] <=> 3-oxododecanoyl-acp + NADPH  (cytosol)
   Genes: pbj:VN24_22115 or oan:Oant_0571 or min:Minf_0715 or oan:Oant_2101 or gym:GYMC10_6142 or oan:Oant_3955 or ops:A8A54_10470 or oan:Oant_1287 or och:CES85_5105 or och:CES85_3516 or six:BSY16_4943 or tti:THITH_04725 or oan:Oant_2226 or och:CES85_4630 or bpar:BN117_0330 or psab:PSAB_23140 or och:CES85_3737 or dfo:Dform_01342 or bme:BMEI0032 or tpro:Ga0080559_TMP4120 or rmr:Rmar_2450 or sals:SLNWT_0860 or bsi:BS1330_I2037 or dwd:DSCW_59060 or hoh:Hoch_5197 or lpav:PLANPX_3742 or fll:EI427_03530 or pgv:SL003B_3812 or mrb:Mrub_2561 or sals:SLNWT_5012 or bts:Btus_0756

17. 3-Oxoacyl-[Acyl-Carrier-Protein] Synthase Homolog (rxn30096_c), EC 2.3.1.-, 2.3.1.179, 2.3.1.41
   hexadecanoyl-acp + H+ + Malonyl-acyl-carrierprotein- <=> 3-Oxostearoyl-[acp] + CO2 + ACP  (cytosol)
   Genes: oan:Oant_0740 or bvl:BF3285c1_1645 or oan:Oant_0573 or fjo:Fjoh_4313 or oan:Oant_2372

18. FabD (rxn30156_c), EC 2.3.1.39, 2.3.1.85, 2.3.1.86
   H+ + Malonyl-CoA + ACP <=> CoA + Malonyl-acyl-carrierprotein-  (cytosol)
   Genes: oan:Oant_0570

19. Oleoyl-[acyl-carrier-protein] hydrolase (rxn06033_c), EC 2.3.1.85, 3.1.2.14
   H2O + hexadecanoyl-acp <=> Palmitate + ACP  (cytosol)

20. Acyl-Coenzyme A Ligase (rxn37337_c), EC 6.2.1.3
   Palmitate + ATP + CoA => PPi + AMP + H+ + Palmitoyl-CoA  (cytosol)
   Genes: oan:Oant_0373 or halm:FCF25_08255 or dps:DP0555 or gah:GAH_00623 or bbr:BB0657 or bgm:CAL15_20670 or psin:CAK95_11520

21. Trans Oct-2-Enoyl-[Acp] Reductase (rxn25746_c), EC 1.3.1.9, 2.3.1.86
   NAD + Octanoyl-ACP <=> NADH + H+ + (2E)-Octenoyl-[acp]  (cytosol)
   Genes: oan:Oant_0741 or bme:BMEI1512

22. Fatty-Acid Synthase (rxn31322_c), EC 2.3.1.85, 2.3.1.86, 4.2.1.58
   D-3-Hydroxyhexanoyl-[acp] <=> (2E)-Hexenoyl-[acp] + H2O  (cytosol)
   Genes: ops:A8A54_18125 or oan:Oant_2038

23. Enoyl-[Acyl-Carrier-Protein] Reductase (Nadph) (N-C6:0) (rxn34717_c), EC 1.3.1.10, 1.3.1.39, 2.3.1.85
   NADPH + H+ + (2E)-Hexenoyl-[acp] <=> NADP + Hexanoyl-ACP  (cytosol)
   Genes: mrm:A7982_02081 or oan:Oant_0741 or bme:BMEI1512

24. Trans Hex-2-Enoyl-[Acp]-Reductase (rxn25745_c), EC 1.3.1.9, 2.3.1.86
   NAD + Hexanoyl-ACP <=> NADH + H+ + (2E)-Hexenoyl-[acp]  (cytosol)
   Genes: oan:Oant_0741 or bme:BMEI1512

25. Fatty-Acid Synthase (rxn31324_c), EC 2.3.1.85, 2.3.1.86, 4.2.1.58
   (R)-3-Hydroxydecanoyl-[acyl-carrier protein] <=> H2O + H+ + (2E)-Decenoyl-[acp]  (cytosol)
   Genes: ops:A8A54_18125 or oan:Oant_2038

26. decenoyl-[acyl-carrier-protein] delta2-trans-delta3-cis-isomerase (rxn07455_c), EC 5.3.3.14
   (2E)-Decenoyl-[acp] <=> cis-3-Decenoyl-[acyl-carrier protein]  (cytosol)
   Genes: ops:A8A54_18125

27. Enoyl-[Acyl-Carrier-Protein] Reductase (Nadph) (N-C10:0) (rxn34709_c), EC 1.3.1.10, 2.3.1.85
   NADPH + 2 H+ + (2E)-Decenoyl-[acp] <=> NADP + Decanoyl-ACP  (cytosol)
   Genes: mrm:A7982_02081 or oan:Oant_0741 or bme:BMEI1512

28. 2enoyl-acp reductase (c10:0) (rxn31272_c), EC 1.3.1.9, 2.3.1.86
   NAD + Decanoyl-ACP <=> NADH + 2 H+ + (2E)-Decenoyl-[acp]  (cytosol)
   Genes: oan:Oant_0741 or bme:BMEI1512

29. Crotonoyl-[Acyl-Carrier-Protein] Hydratase (rxn31321_c), EC 4.2.1.58
   (R)-3-Hydroxybutanoyl-[acyl-carrier protein] <=> But-2-enoyl-[acyl-carrier protein] + H2O  (cytosol)
   Genes: ops:A8A54_18125 or oan:Oant_2038

30. Enoyl-[Acyl-Carrier-Protein] Reductase (Nadph) (N-C4:0) (rxn34716_c), EC 1.3.1.10
   NADPH + 2 H+ + But-2-enoyl-[acyl-carrier protein] <=> NADP + Butyryl-ACP  (cytosol)
   Genes: mrm:A7982_02081 or oan:Oant_0741 or bme:BMEI1512

31. 2enoyl-acp reductase (c4:0) (rxn31253_c), EC 1.3.1.9, 2.3.1.86
   NAD + Butyryl-ACP <=> NADH + 2 H+ + But-2-enoyl-[acyl-carrier protein]  (cytosol)
   Genes: oan:Oant_0741 or bme:BMEI1512

32. Fatty-Acid Synthase (rxn31325_c), EC 2.3.1.85, 2.3.1.86, 4.2.1.58
   D-3-Hydroxydodecanoyl-[acp] <=> (2E)-Dodecenoyl-[acp] + H2O  (cytosol)
   Genes: ops:A8A54_18125 or oan:Oant_2038

33. Enoyl-[Acyl-Carrier-Protein] Reductase (Nadph) (N-C12:0) (rxn34710_c), EC 1.3.1.10, 1.3.1.39, 2.3.1.85
   NADPH + 2 H+ + (2E)-Dodecenoyl-[acp] <=> NADP + Dodecanoyl-ACP  (cytosol)
   Genes: mrm:A7982_02081 or oan:Oant_0741 or bme:BMEI1512

34. Trans Dodec-2-Enoyl-[Acp] Reductase (rxn25749_c), EC 1.3.1.9, 2.3.1.86
   NAD + Dodecanoyl-ACP <=> NADH + 2 H+ + (2E)-Dodecenoyl-[acp]  (cytosol)
   Genes: oan:Oant_0741 or bme:BMEI1512

35. Fatty-Acid Synthase (rxn31326_c), EC 2.3.1.85, 2.3.1.86, 4.2.1.59
   HMA <=> (2E)-Tetradecenoyl-[acp] + H2O  (cytosol)
   Genes: ops:A8A54_18125 or oan:Oant_2038

36. C-acyltransferase(decarboxylating, oxoacyl- and enoyl-reducing and (rxn30116_c), EC 1.3.1.10, 2.3.1.85
   NADP + Myristoyl-ACP <=> NADPH + 2 H+ + (2E)-Tetradecenoyl-[acp]  (cytosol)
   Genes: mrm:A7982_02081 or oan:Oant_0741 or bme:BMEI1512

37. C-acyltransferase(decarboxylating, oxoacyl- and enoyl-reducing) (rxn31275_c), EC 1.3.1.9, 2.3.1.86
   NAD + Myristoyl-ACP <=> NADH + 2 H+ + (2E)-Tetradecenoyl-[acp]  (cytosol)
   Genes: oan:Oant_0741 or bme:BMEI1512

38. Fatty-Acid Synthase (rxn31327_c), EC 2.3.1.85, 2.3.1.86, 4.2.1.61
   R-3-hydroxypalmitoyl-acyl-carrierprotein- + 2 H+ <=> (2E)-Hexadecenoyl-[acp] + H2O  (cytosol)
   Genes: ops:A8A54_18125 or oan:Oant_2038

39. Hexadecanoyl-[Acyl-Carrier Protein:Malonyl-Coa (rxn31887_c), EC 1.3.1.10, 2.3.1.85
   NADPH + H+ + (2E)-Hexadecenoyl-[acp] <=> NADP + hexadecanoyl-acp  (cytosol)
   Genes: mrm:A7982_02081 or oan:Oant_0741 or bme:BMEI1512

40. 2enoyl-acp reductase (c16:0) (rxn31277_c), EC 1.3.1.9, 2.3.1.86
   NAD + hexadecanoyl-acp <=> NADH + H+ + (2E)-Hexadecenoyl-[acp]  (cytosol)
   Genes: oan:Oant_0741 or bme:BMEI1512

41. ACCOACr (rxn38011_c), EC 6.4.1.2
   ATP + Acetyl-CoA + H2CO3 => ADP + Phosphate + H+ + Malonyl-CoA  (cytosol)
   Genes: bvl:BF3285c1_1698 or bme:BMEI2020 or och:CES85_2542 or och:CES85_0977

Genes: ops:A8A54_18125, oan:Oant_2038, pbj:VN24_22115, oan:Oant_0571, min:Minf_0715, oan:Oant_2101, gym:GYMC10_6142, oan:Oant_3955, ops:A8A54_10470, oan:Oant_1287, och:CES85_5105, och:CES85_3516, six:BSY16_4943, tti:THITH_04725, oan:Oant_2226, och:CES85_4630, bpar:BN117_0330, psab:PSAB_23140, och:CES85_3737, dfo:Dform_01342, bme:BMEI0032, tpro:Ga0080559_TMP4120, rmr:Rmar_2450, sals:SLNWT_0860, bsi:BS1330_I2037, dwd:DSCW_59060, hoh:Hoch_5197, lpav:PLANPX_3742, fll:EI427_03530, pgv:SL003B_3812, mrb:Mrub_2561, sals:SLNWT_5012, bts:Btus_0756, oan:Oant_0740, bvl:BF3285c1_1645, oan:Oant_0573, fjo:Fjoh_4313, oan:Oant_2372, oan:Oant_0373, halm:FCF25_08255, dps:DP0555, gah:GAH_00623, bbr:BB0657, bgm:CAL15_20670, psin:CAK95_11520, mrm:A7982_02081, oan:Oant_0741, bme:BMEI1512, bvl:BF3285c1_1698, bme:BMEI2020, och:CES85_2542, och:CES85_0977, oan:Oant_0570